# Cellular respiration > oxidative phosphorylation > NADH dehydrogenase complex > non-core modules > component NduFS6

Organism: Zoysia japonica ssp. nagirizaki
Source: MapMan bin assignment (PLAZA 5.0)

Genes assigned to this bin (2):
- Zjn_sc00071.1.g02860.1.sm.mkhc
- Zjn_sc00063.1.g01470.1.sm.mkhc

Identifier: 2.4.1.4.5
Parent bin: Cellular respiration > oxidative phosphorylation > NADH dehydrogenase complex > non-core modules
